Glycerolipid metabolism - Mercenaria mercenaria (northern quahog)
KEGG pathway mmer00561
Organism: Mercenaria mercenaria (northern quahog) (Eukaryotes > Animals > other Protostomes > Mollusks)
Projected from a reference pathway through KEGG orthologs, so not all of it need apply to this organism.
Class: Metabolism > Lipid metabolism

## Triacylglycerol biosynthesis (module M00089, complete in this genome)
1) sn-Glycerol 3-phosphate => 1-Acyl-sn-glycerol 3-phosphate. sn-Glycerol 3-phosphate + Acyl-CoA <=> 1-Acyl-sn-glycerol 3-phosphate + CoA (R00851, EC 2.3.1.15). Catalysed by glycerol-3-phosphate O-acyltransferase 1/2: 123546991; glycerol-3-phosphate O-acyltransferase 3/4: 123546723.
2) 1-Acyl-sn-glycerol 3-phosphate => Phosphatidate. Phosphatidate + CoA <=> 1-Acyl-sn-glycerol 3-phosphate + Acyl-CoA (R02241, EC 2.3.1.51). Catalysed by lysophosphatidate acyltransferase: 123541656; lysocardiolipin and lysophospholipid acyltransferase: 123565350; lysophospholipid acyltransferase 1/2: 123540108; lysophosphatidiate acyltransferase: 123524516.
3) Phosphatidate => 1,2-Diacyl-sn-glycerol. Phosphatidate + H2O <=> 1,2-Diacyl-sn-glycerol + Orthophosphate (R02239, EC 3.1.3.4). Catalysed by phospholipid phosphatase: 123523645, 123525387, 123525388, 123525393, 123525905, 123539458; phosphatidate phosphatase LPIN: 123540907; diacylglycerol diphosphate phosphatase / phosphatidate phosphatase: 123547406.
4) 1,2-Diacyl-sn-glycerol => Triacylglycerol. Triacylglycerol + CoA <=> 1,2-Diacyl-sn-glycerol + Acyl-CoA (R02251, EC 2.3.1.20). Catalysed by diacylglycerol O-acyltransferase 1: 123549120.

## Acylglycerol degradation (module M00098, complete in this genome)
1) Triacylglycerol => 1,2-Diacyl-sn-glycerol. Triacylglycerol + H2O <=> 1,2-Diacyl-sn-glycerol + Fatty acid (R02250, EC 3.1.1.3). Catalysed by bile salt-stimulated lipase: 123524292, 123529569, 123531878, 123541819, 123544962, 123546355, 123546438; pancreatic triacylglycerol lipase: 123524583; pancreatic lipase-related protein 1: 123524387; pancreatic lipase-related protein 2: 123525350.
2) 1,2-Diacyl-sn-glycerol => 1-Acylglycerol. 1,2-Diacyl-sn-glycerol + H2O <=> 1-Acylglycerol + Fatty acid (R02687, EC 3.1.1.3). Catalysed by bile salt-stimulated lipase: 123524292, 123529569, 123531878, 123541819, 123544962, 123546355, 123546438; pancreatic triacylglycerol lipase: 123524583; pancreatic lipase-related protein 1: 123524387; pancreatic lipase-related protein 2: 123525350.
3) 1-Acylglycerol => Glycerol. 1-Acylglycerol + H2O <=> Glycerol + Fatty acid (R01351, EC 3.1.1.23). Catalysed by acylglycerol lipase: 123538694; abhydrolase domain-containing protein 16A: 123557078.

## Further reactions
Glycerol => sn-Glycerol 3-phosphate. ATP + Glycerol <=> ADP + sn-Glycerol 3-phosphate (R00847, EC 2.7.1.30). Catalysed by glycerol kinase: 123561012.
1-Acylglycerol => 1-Acyl-sn-glycerol 3-phosphate. ATP + 1-Acylglycerol <=> ADP + 1-Acyl-sn-glycerol 3-phosphate (R02757, EC 2.7.1.94). Catalysed by acylglycerol kinase: 123556833.
1-Acylglycerol => 1,2-Diacyl-sn-glycerol. Acyl-CoA + 1-Acylglycerol <=> CoA + 1,2-Diacyl-sn-glycerol (R03755, EC 2.3.1.22). Catalysed by 2-acylglycerol O-acyltransferase 2: 123553940; DGAT1/2-independent enzyme synthesizing storage lipids: 123525134.
1,2-Diacyl-sn-glycerol => Phosphatidate. ATP + 1,2-Diacyl-sn-glycerol <=> ADP + Phosphatidate (R02240, EC 2.7.1.107). Catalysed by diacylglycerol kinase (ATP): 123551381, 123554431.
1-Acylglycerol => 1,2-Diacyl-sn-glycerol. 2,3-Dehydroacyl-CoA + 1-Acylglycerol <=> CoA + 1,2-Diacyl-sn-glycerol (R03756, EC 2.3.1.22). Catalysed by 2-acylglycerol O-acyltransferase 2: 123553940; DGAT1/2-independent enzyme synthesizing storage lipids: 123525134.
Glycerone => Glycerone phosphate. ATP + Glycerone <=> ADP + Glycerone phosphate (R01011, EC 2.7.1.29). Catalysed by triose/dihydroxyacetone kinase / FAD-AMP lyase (cyclizing): 123530548.
D-Glyceraldehyde <=> D-Glycerate. D-Glyceraldehyde + NAD+ + H2O <=> D-Glycerate + NADH + H+ (R01752, EC 1.2.1.3). Catalysed by aldehyde dehydrogenase (NAD+): 123566639, 128556589; aldehyde dehydrogenase family 7 member A1: 123566373.
D-Glycerate => 2-Phospho-D-glycerate. D-Glycerate + ATP <=> 2-Phospho-D-glycerate + ADP (R08572, EC 2.7.1.165). Catalysed by glycerate 2-kinase: 123530251.
Glycerol <=> D-Glyceraldehyde. Glycerol + NADP+ <=> D-Glyceraldehyde + NADPH + H+ (R01041, EC 1.1.1.2). Catalysed by alcohol dehydrogenase (NADP+): 123537123.

## Modules complete in this genome
Acylglycerol degradation (M00098)
Triacylglycerol biosynthesis (M00089)
